A KEGG organism pathway
Organism: Thalassospira sp. GO-4 (Prokaryotes > Bacteria > Alphaproteobacteria > Thalassospira)
Genes are placed on KEGG's reference pathway by orthology. The organism may not use every step.

Reaction sequence 1
1. Phosphatidate => CDP-diacylglycerol. CTP + Phosphatidate <=> Diphosphate + CDP-diacylglycerol (R01799, EC 2.7.7.41). Catalysed by phosphatidate cytidylyltransferase: M9H61_04870.
2. CDP-diacylglycerol => Phosphatidylserine. CDP-diacylglycerol + L-Serine <=> CMP + Phosphatidylserine (R01800, EC 2.7.8.8). Catalysed by CDP-diacylglycerol---serine O-phosphatidyltransferase: pssA (M9H61_08525).
3. Phosphatidylserine => Phosphatidylethanolamine. Phosphatidylserine <=> Phosphatidylethanolamine + CO2 (R02055, EC 4.1.1.65). Catalysed by phosphatidylserine decarboxylase: M9H61_08530.

Further reactions
* sn-Glycero-3-phosphocholine => sn-Glycerol 3-phosphate + Choline. sn-Glycero-3-phosphocholine + H2O <=> Choline + sn-Glycerol 3-phosphate (R01030, EC 3.1.4.46). Catalysed by glycerophosphoryl diester phosphodiesterase: glpQ (M9H61_08670), M9H61_12330.
* sn-Glycerol 3-phosphate <=> Glycerone phosphate. sn-Glycerol 3-phosphate + NAD+ <=> Glycerone phosphate + NADH + H+ (R00842, EC 1.1.1.94). Catalysed by glycerol-3-phosphate dehydrogenase (NAD(P)+): M9H61_15160.
* 1-Acyl-sn-glycerol 3-phosphate => Phosphatidate. Phosphatidate + CoA <=> 1-Acyl-sn-glycerol 3-phosphate + Acyl-CoA (R02241, EC 2.3.1.51). Catalysed by 1-acyl-sn-glycerol-3-phosphate acyltransferase: M9H61_16625.
* sn-Glycerol 3-phosphate <=> Glycerone phosphate. sn-Glycerol 3-phosphate + NADP+ <=> Glycerone phosphate + NADPH + H+ (R00844, EC 1.1.1.94). Catalysed by glycerol-3-phosphate dehydrogenase (NAD(P)+): M9H61_15160.
* sn-Glycerol 3-phosphate <=> Glycerone phosphate. sn-Glycerol 3-phosphate + FAD <=> Glycerone phosphate + FADH2 (R00848, EC 1.1.5.3). Catalysed by glycerol-3-phosphate dehydrogenase: glpD (M9H61_07130), glpD (M9H61_07400), glpD (M9H61_09600).
* sn-Glycerol 3-phosphate => 1-Acyl-sn-glycerol 3-phosphate. Acyl phosphate + sn-Glycerol 3-phosphate <=> 1-Acyl-sn-glycerol 3-phosphate + Orthophosphate (R12241, EC 2.3.1.275). Catalysed by acyl phosphate:glycerol-3-phosphate acyltransferase: plsY (M9H61_03290).
* Ethanolamine <=> Acetaldehyde. Ethanolamine <=> Acetaldehyde + Ammonia (R00749, EC 4.3.1.7). Catalysed by ethanolamine ammonia-lyase large subunit: M9H61_13650; ethanolamine ammonia-lyase small subunit: eutC (M9H61_13655).
* sn-Glycero-3-phosphoethanolamine => Ethanolamine + sn-Glycerol 3-phosphate. sn-Glycero-3-phosphoethanolamine + H2O <=> Ethanolamine + sn-Glycerol 3-phosphate (R01470, EC 3.1.4.46). Catalysed by glycerophosphoryl diester phosphodiesterase: glpQ, M9H61_12330.
* CDP-diacylglycerol => Phosphatidylglycerophosphate. CDP-diacylglycerol + sn-Glycerol 3-phosphate <=> CMP + Phosphatidylglycerophosphate (R01801, EC 2.7.8.5). Catalysed by CDP-diacylglycerol---glycerol-3-phosphate 3-phosphatidyltransferase: pgsA (M9H61_16535).

Other genes on the map
* M9H61_06070: alpha/beta hydrolase [K01048; EC 3.1.1.5]
* M9H61_04690: phosphatidylglycerophosphatase

Name of this pathway: Glycerophospholipid metabolism - Thalassospira sp. GO-4
KEGG pathway thgo00564
Class: Metabolism > Lipid metabolism

Modules complete in this genome
* Phosphatidylethanolamine (PE) biosynthesis, PA => PS => PE (M00093)
